# Cell wall organisation > cell wall proteins > expansin activities > beta-like-class expansin

Organism: Schrenkiella parvula
Source: MapMan bin assignment (PLAZA 5.0)

Genes assigned to this bin (1):
- Sp7g17160

Identifier: 21.4.2.4
Parent bin: Cell wall organisation > cell wall proteins > expansin activities
